Glycine biosynthesis in Sphingorhabdus contaminans

Class: Amino-acid biosynthesis. Proteins placed by automatic annotation (unreviewed entries).

Sub-pathway: glycine from L-serine
Step 1 of 1: glycine hydroxymethyltransferase (EC 2.1.2.1). Genes: glyA (FOM92_02465, A0A553WI61)
  (6R)-5,10-methylene-5,6,7,8-tetrahydrofolate + glycine + H2O = (6S)-5,6,7,8-tetrahydrofolate + L-serine [RHEA:15481]
